Fatty acid biosynthesis in Lactobacillus helveticus CIRM-BIA 953

Class: Lipid metabolism. Proteins placed by automatic annotation (unreviewed entries).

Member: beta-ketoacyl-[acyl-carrier-protein] synthase III (EC 2.3.1.180). Genes: fabH (LHCIRMBIA953_01220, U4QEJ6)
  malonyl-[ACP] + acetyl-CoA + H(+) = 3-oxobutanoyl-[ACP] + CO2 + CoA [RHEA:12080]
Member: beta-ketoacyl-[acyl-carrier-protein] synthase I (EC 2.3.1.41); beta-ketoacyl-[acyl-carrier-protein] synthase II (EC 2.3.1.179). Genes: LHCIRMBIA953_01224 (U4QI99)
  a fatty acyl-[ACP] + malonyl-[ACP] + H(+) = a 3-oxoacyl-[ACP] + holo-[ACP] + CO2 [RHEA:22836]
  (9Z)-hexadecenoyl-[ACP] + malonyl-[ACP] + H(+) = 3-oxo-(11Z)-octadecenoyl-[ACP] + holo-[ACP] + CO2 [RHEA:55040]
Other members. Genes: acpP (LHCIRMBIA953_01221, U4QEI4), LHCIRMBIA953_01225 (U4QEK1), acpP (LHCIRMBIA953_01653, U4QJ39)
